Thiamine diphosphate biosynthesis in Ruminiclostridium cellobioparum subsp. termitidis CT1112

Class: Cofactor biosynthesis. Proteins placed by automatic annotation (unreviewed entries).

Sub-pathway: 4-methyl-5-(2-phosphoethyl)-thiazole from 5-(2-hydroxyethyl)-4-methylthiazole
Step 1 of 1: hydroxyethylthiazole kinase (EC 2.7.1.50). Genes: thiM (CTER_3840, S0FJP6)
  5-(2-hydroxyethyl)-4-methylthiazole + ATP = 4-methyl-5-(2-phosphooxyethyl)-thiazole + ADP + H(+) [RHEA:24212]

Sub-pathway: thiamine phosphate from 4-amino-2-methyl-5-diphosphomethylpyrimidine and 4-methyl-5-(2-phosphoethyl)-thiazole
Step 1 of 1: thiamine phosphate synthase (EC 2.5.1.3). Genes: thiE (CTER_3839, S0FGE3)
  2-[(2R,5Z)-2-carboxy-4-methylthiazol-5(2H)-ylidene]ethyl phosphate + 4-amino-2-methyl-5-(diphosphooxymethyl)pyrimidine + 2 H(+) = thiamine phosphate + CO2 + diphosphate [RHEA:47844]
  4-methyl-5-(2-phosphooxyethyl)-thiazole + 4-amino-2-methyl-5-(diphosphooxymethyl)pyrimidine + H(+) = thiamine phosphate + diphosphate [RHEA:22328]
  2-(2-carboxy-4-methylthiazol-5-yl)ethyl phosphate + 4-amino-2-methyl-5-(diphosphooxymethyl)pyrimidine + 2 H(+) = thiamine phosphate + CO2 + diphosphate [RHEA:47848]

Not placed at a step:
Member: tRNA uracil 4-sulfurtransferase (EC 2.8.1.4). Genes: thiI (CTER_0015, S0FVF1)
  [ThiI sulfur-carrier protein]-S-sulfanyl-L-cysteine + a uridine in tRNA + 2 reduced [2Fe-2S]-[ferredoxin] + ATP + H(+) = [ThiI sulfur-carrier protein]-L-cysteine + a 4-thiouridine in tRNA + 2 oxidized [2Fe-2S]-[ferredoxin] + AMP + diphosphate [RHEA:24176]
  [ThiS sulfur-carrier protein]-C-terminal Gly-Gly-AMP + S-sulfanyl-L-cysteinyl-[cysteine desulfurase] + AH2 = [ThiS sulfur-carrier protein]-C-terminal-Gly-aminoethanethioate + L-cysteinyl-[cysteine desulfurase] + A + AMP + 2 H(+) [RHEA:43340]
Member: phosphomethylpyrimidine synthase (EC 4.1.99.17). Genes: thiC (CTER_3841, S0FPN5)
  5-amino-1-(5-phospho-beta-D-ribosyl)imidazole + S-adenosyl-L-methionine = 4-amino-2-methyl-5-(phosphooxymethyl)pyrimidine + CO + 5'-deoxyadenosine + formate + L-methionine + 3 H(+) [RHEA:24840]
Member: thiazole synthase (EC 2.8.1.10). Genes: thiG (CTER_1816, S0FV13)
  [ThiS sulfur-carrier protein]-C-terminal-Gly-aminoethanethioate + 2-iminoacetate + 1-deoxy-D-xylulose 5-phosphate = [ThiS sulfur-carrier protein]-C-terminal Gly-Gly + 2-[(2R,5Z)-2-carboxy-4-methylthiazol-5(2H)-ylidene]ethyl phosphate + 2 H2O + H(+) [RHEA:26297]
